A KEGG organism pathway
Organism: Moraxella nasibovis (Prokaryotes > Bacteria > other Gammaproteobacteria > Moraxella)
Derived from the reference map by orthology, which does not show that the pathway is active here.

[Reactions]
- Ammonia => L-Glutamine. ATP + L-Glutamate + Ammonia <=> ADP + Orthophosphate + L-Glutamine (R00253, EC 6.3.1.2). Catalysed by glutamine synthetase: glnA (LU290_04255), glnA (LU290_08150).
- L-Glutamate <=> Ammonia. L-Glutamate + NAD+ + H2O <=> 2-Oxoglutarate + Ammonia + NADH + H+ (R00243, EC 1.4.1.2). Catalysed by glutamate dehydrogenase: LU290_04565.
- L-Glutamate <=> Ammonia. L-Glutamate + NADP+ + H2O <=> 2-Oxoglutarate + Ammonia + NADPH + H+ (R00248, EC 1.4.1.13, 1.4.1.4). Catalysed by glutamate dehydrogenase (NADP+): gdhA (LU290_08315); glutamate synthase (NADPH) large chain: gltB (LU290_08160); glutamate synthase (NADPH) small chain: LU290_08155.
- L-Glutamine => L-Glutamate. 2 L-Glutamate + NADP+ <=> L-Glutamine + 2-Oxoglutarate + NADPH + H+ (R00114, EC 1.4.1.13). Catalysed by glutamate synthase (NADPH) large chain: gltB; glutamate synthase (NADPH) small chain: LU290_08155.
- CO2 => HCO3-. HCO3- + H+ <=> CO2 + H2O (R10092, EC 4.2.1.1). Catalysed by carbonic anhydrase: LU290_01800, LU290_02065.
- 2-Nitropropane => Nitrite. Ethylnitronate + Oxygen + Reduced FMN <=> Acetaldehyde + Nitrite + FMN + H2O (R00025, EC 1.13.12.16). Catalysed by nitronate monooxygenase: LU290_08270.

The pathway described above: Nitrogen metabolism - Moraxella nasibovis
KEGG pathway mnj00910
Class: Metabolism > Energy metabolism
